Organism: Manihot esculenta
Source: MapMan bin assignment (MapMan store resource 540)

Genes assigned to this bin (9):
- LOC110601580 (E3 ubiquitin-protein ligase SINAT5)
- LOC110603773 (putative E3 ubiquitin-protein ligase SINA-like 6)
- LOC110609037 (E3 ubiquitin-protein ligase SINAT5)
- LOC110611724 (E3 ubiquitin-protein ligase SINAT2)
- LOC110614553 (E3 ubiquitin-protein ligase SINAT3)
- LOC110616076 (E3 ubiquitin-protein ligase SINAT3)
- LOC110623040 (E3 ubiquitin-protein ligase SINAT2)
- LOC110626847 (E3 ubiquitin-protein ligase DIS1)
- LOC122721364 (E3 ubiquitin-protein ligase SINAT3-like)

MapMan bin: Protein homeostasis > ubiquitin-proteasome system > ubiquitin-fold protein conjugation > ubiquitin conjugation (ubiquitylation) > ubiquitin-ligase E3 activities > RING-domain E3 ligase activities > E3 ubiquitin ligase (SINA)
Identifier: 19.2.2.1.4.3.5
Parent bin: Protein homeostasis > ubiquitin-proteasome system > ubiquitin-fold protein conjugation > ubiquitin conjugation (ubiquitylation) > ubiquitin-ligase E3 activities > RING-domain E3 ligase activities
